L-tyrosine biosynthesis in Conexibacter woesei DSM 14684

Class: Amino-acid biosynthesis. Proteins placed by automatic annotation (unreviewed entries).

Sub-pathway: (4-hydroxyphenyl)pyruvate from prephenate (NAD(+) route)
Step 1 of 1: prephenate dehydrogenase (EC 1.3.1.12). Genes: Cwoe_3737 (D3F1J1)
  prephenate + NAD(+) = 3-(4-hydroxyphenyl)pyruvate + CO2 + NADH [RHEA:13869]
